Organism: Dyadobacter flavalbus. Proteins placed by automatic annotation (unreviewed entries).

Other members. Genes: efp (FEM33_06800, A0A5M8QY53)

Pathway: polypeptide chain elongation (protein biosynthesis) in Dyadobacter flavalbus.
